Urate degradation in Streptomyces scabiei 87.22

Class: Purine metabolism. Proteins placed by automatic annotation (unreviewed entries).

Sub-pathway: (S)-allantoin from urate
Step 1 of 3: factor independent urate hydroxylase (EC 1.7.3.3). Genes: SCAB_18521 (C9ZGK9)
  urate + O2 + H2O = 5-hydroxyisourate + H2O2 [RHEA:21368]
